One subsystem of AGORA2 Anaerotruncus colihominis ERR171260, a genome-scale metabolic model of Anaerotruncus colihominis ERR171260, version 2.01: 4 reactions and 4 genes.

1. GTP diphosphokinase, EC 2.7.6.5
   ATP + GTP => AMP + Guanosine 3-diphosphate 5-triphosphate + H+  (cytosol)
   Genes: ERR171260.contigs.RAST.CDS.3176

2. 5-Nucleotidase (dTMP), EC 3.1.3.35, 3.1.3.5, 3.1.3.89
   H2O + NMN => phosphate + N-Ribosylnicotinamide  (cytosol)
   Genes: ERR171260.contigs.RAST.CDS.2045

3. Riboflavin Kinase, EC 2.7.1.26
   ATP + Riboflavin => ADP + FMN + H+  (cytosol)
   Genes: (ERR171260.contigs.RAST.CDS.3137 or ERR171260.contigs.RAST.CDS.908) and (ERR171260.contigs.RAST.CDS.3137 or ERR171260.contigs.RAST.CDS.908)

4. FMN Adenylyltransferase, EC 2.7.7.2
   ATP + FMN + H+ => FAD + Diphosphate  (cytosol)
   Genes: (ERR171260.contigs.RAST.CDS.908 or ERR171260.contigs.RAST.CDS.3137) and (ERR171260.contigs.RAST.CDS.3137 or ERR171260.contigs.RAST.CDS.908)

Subsystem: Vitamin B2 metabolism